Organism: Amaranthus palmeri. Proteins placed by automatic annotation (unreviewed entries).

Sub-pathway: L-isoleucine from 2-oxobutanoate
Step 1 of 4: acetolactate synthase (EC 2.2.1.6). Genes: als (A0A221C999), ALS (A0A890DLI3)
  2 pyruvate + H(+) = (2S)-2-acetolactate + CO2 [RHEA:25249]

Pathway: L-isoleucine biosynthesis (amino-acid biosynthesis) in Amaranthus palmeri.
